AMP biosynthesis via de novo pathway in Wuchereria bancrofti

Class: Purine metabolism. Proteins placed by automatic annotation (unreviewed entries).

Sub-pathway: AMP from IMP
Step 1 of 2: adenylosuccinate synthase (EC 6.3.4.4). Genes: WBA_LOCUS26 (A0A3P7D9L7)
  IMP + L-aspartate + GTP = N(6)-(1,2-dicarboxyethyl)-AMP + GDP + phosphate + 2 H(+) [RHEA:15753]

Not placed at a step:
Other members. Genes: WBA_LOCUS10211 (J9BEA2)
